Organism: Colwellia demingiae. Proteins placed by automatic annotation (unreviewed entries).

Sub-pathway: D-glyceraldehyde 3-phosphate and glycerone phosphate from D-glucose
Step 2 of 4: glucose-6-phosphate isomerase (EC 5.3.1.9). Genes: pgi (ESZ36_20390, A0A5C6Q5X4), pgi (ESZ36_14875, A0A5C6QCU8), pgi (ESZ36_15195, A0A5C6QDZ0), pgi (ESZ36_01390, A0A5C6QTA5)
  alpha-D-glucose 6-phosphate = beta-D-fructose 6-phosphate [RHEA:11816]
Step 3 of 4: 6-phosphofructokinase (EC 2.7.1.11). Genes: ESZ36_17615 (A0A5C6QAC8)
  beta-D-fructose 6-phosphate + ATP = beta-D-fructose 1,6-bisphosphate + ADP + H(+) [RHEA:16109]
Step 4 of 4: fructose-bisphosphate aldolase (EC 4.1.2.13). Genes: ESZ36_21740 (A0A5C6Q494)
  beta-D-fructose 1,6-bisphosphate = D-glyceraldehyde 3-phosphate + dihydroxyacetone phosphate [RHEA:14729]

Sub-pathway: D-glyceraldehyde 3-phosphate from glycerone phosphate
Step 1 of 1: triose-phosphate isomerase (EC 5.3.1.1). Genes: tpiA (ESZ36_15160, A0A5C6QDZ9), tpiA (ESZ36_11810, A0A5C6QGZ8)
  D-glyceraldehyde 3-phosphate = dihydroxyacetone phosphate [RHEA:18585]

Sub-pathway: pyruvate from D-glyceraldehyde 3-phosphate
Step 2 of 5: phosphoglycerate kinase (EC 2.7.2.3). Genes: pgk (ESZ36_21735, A0A5C6Q4I3)
  (2R)-3-phosphoglycerate + ATP = (2R)-3-phospho-glyceroyl phosphate + ADP [RHEA:14801]
Step 3 of 5: phosphoglycerate mutase (2,3-diphosphoglycerate-dependent) (EC 5.4.2.11); phosphoglycerate mutase (2,3-diphosphoglycerate-independent) (EC 5.4.2.12). Genes: gpmI (ESZ36_08990, A0A5C6QIX9)
  (2R)-2-phosphoglycerate = (2R)-3-phosphoglycerate [RHEA:15901]
Step 4 of 5: phosphopyruvate hydratase (EC 4.2.1.11). Genes: eno (ESZ36_10305, A0A5C6QIN7)
  (2R)-2-phosphoglycerate = phosphoenolpyruvate + H2O [RHEA:10164]
Step 5 of 5: pyruvate kinase (EC 2.7.1.40). Genes: pyk (ESZ36_00600, A0A5C6QSD3)
  pyruvate + ATP = phosphoenolpyruvate + ADP + H(+) [RHEA:18157]

Pathway: glycolysis (carbohydrate degradation) in Colwellia demingiae.
